coumarins biosynthesis (engineered)

Organism: Zea mays B97
Source: MaizeGDB_E2P2_B97 E2P2 pathway table (computationally predicted pathway/genome database)

Reaction steps:
1. L-tyrosine => 4-coumarate + ammonium (EC 4.3.1.23, 4.3.1.25; RXN-9697)
   no enzyme is linked to this step in the database
2. 4-coumarate + dioxygen + FADH2 => trans-caffeate + H2O + FAD + H+ (EC 1.14.14; RXN-14988)
   no enzyme is linked to this step in the database
3. L-tyrosine + dioxygen + FADH2 => L-dopa + H2O + FAD + H+ (EC 1.14.14; RXN-14990)
   no enzyme is linked to this step in the database
4. L-dopa => trans-caffeate + ammonium (EC 4.3.1.23, 4.3.1.25; RXN-14987)
   no enzyme is linked to this step in the database
5. trans-caffeate + coenzyme A + ATP => (E)-caffeoyl-CoA + AMP + diphosphate (EC 6.2.1.12; RXN-1126)
   enzyme: 4-coumarate--CoA ligase, encoded by Zm00018ab002530, Zm00018ab004510, Zm00018ab042760, Zm00018ab051490, Zm00018ab184630, Zm00018ab195270, Zm00018ab242980, Zm00018ab312860, Zm00018ab407540, Zm00018ab422200
   follows step 2
6. S-adenosyl-L-methionine + (E)-caffeoyl-CoA => H+ + feruloyl-CoA + S-adenosyl-L-homocysteine (EC 2.1.1.104; CAFFEOYL-COA-O-METHYLTRANSFERASE-RXN)
   enzyme: caffeoyl-CoA O-methyltransferase, encoded by Zm00018ab104190, Zm00018ab207060, Zm00018ab207070, Zm00018ab275330, Zm00018ab284680, Zm00018ab393500, Zm00018ab436420
7. feruloyl-CoA + 2-oxoglutarate + dioxygen => 6'-hydroxyferuloyl-CoA + succinate + CO2 (EC 1.14.11; RXN-12349)
   no enzyme is linked to this step in the database
8. 6'-hydroxyferuloyl-CoA => scopoletin + coenzyme A (RXN-12350; spontaneous)
9. (E)-caffeoyl-CoA + 2-oxoglutarate + dioxygen => 2,4,6-trihydroxycinnamoyl-CoA + succinate + CO2 (EC 1.14.11; RXN-16762)
   no enzyme is linked to this step in the database
   follows step 5
10. 2,4,6-trihydroxycinnamoyl-CoA => esculetin + coenzyme A (RXN-16763)
   no enzyme is linked to this step in the database
11. 4-coumarate + coenzyme A + ATP => (E)-4-coumaroyl-CoA + AMP + diphosphate (EC 6.2.1.12; 4-COUMARATE--COA-LIGASE-RXN)
   enzyme: 4-coumarate--CoA ligase, encoded by Zm00018ab002530, Zm00018ab004510, Zm00018ab042760, Zm00018ab051490, Zm00018ab184630, Zm00018ab195270, Zm00018ab242980, Zm00018ab312860, Zm00018ab407540, Zm00018ab422200
   follows step 1
12. (E)-4-coumaroyl-CoA + 2-oxoglutarate + dioxygen => 2,4-dihydroxycinnamoyl-CoA + succinate + CO2 (EC 1.14.11; RXN-12963)
   no enzyme is linked to this step in the database
13. 2,4-dihydroxycinnamoyl-CoA => umbelliferone + coenzyme A (RXN-12965; spontaneous)

Genes (17): Zm00018ab002530, Zm00018ab004510, Zm00018ab042760, Zm00018ab051490, Zm00018ab184630, Zm00018ab195270, Zm00018ab242980, Zm00018ab312860, Zm00018ab407540, Zm00018ab422200, Zm00018ab104190, Zm00018ab207060, Zm00018ab207070, Zm00018ab275330, Zm00018ab284680, Zm00018ab393500, Zm00018ab436420

Identifier: PWY-7398
Pathway class: Coumarins Biosynthesis
Evidence in the reference record: experimental
References: PMID 23644174, 25927349

Summary (from the reference record of this pathway):
General Background Coumarins are a major group of plant natural products derived from the phenylpropanoid pathway. At least 1000 natural occurring coumarins, among them about 300 simple coumarins, have been found in many families of higher plants. Coumarins and their derivatives are used in many therapeutic applications including anti-bacterial agents, anti-inflammation, central nervous system stimulants, and anti-coagulants. Synthetic derivatives of 4-hydroxycoumarin such as warfarin, phenprocoumon, and acenocoumarol are among the most widely prescribed anticoagulant pharmaceuticals for the prevention and treatment of thrombosis and embolism. In addition, coumarins may have therapeutic roles in the treatment of cancers and AIDS [PMID 15579072, 17497014, 16570501, 18991629]. About This Pathway This pathway provides the de novo biosynthesis in Escherichia coli of the simple coumarins scopoletin, umbelliferone, and esculetin by connecting the coumarin formation reactions with the bacterial primary metabolism. In plants coumarins are derived from L-phenylalanine (see phenylpropanoid biosynthesis, initial reactions). In that pathway, 4-coumarate is formed from L-phenylalanine in two steps, catalyzed by EC 4.3.1.25, phenylalanine/tyrosine ammonia-lyase and EC 1.14.13.11, trans-cinnamate 4-monooxygenase, which is a cytochorme P-450 hydroxylase. Since the functional expression of plant P-450 enzymes is always difficult in bacterial systems due to their requirement for anchorage on endoplasmic reticulum and redox partners, this engineered pathway (described in [PMID 21320631]) starts with the enzyme EC 4.3.1.23, tyrosine ammonia-lyase, which converts L-tyrosine to 4-coumarate in a single step. The enzyme that was selected for this pathway is from the red yeast Rhodotorula glutinis, since it has a high activity with L-tyrosine [PMID 17204442]. The addition of the plant enzymes EC 6.2.1.12, 4-coumarate—CoA ligase and 4-coumaroyl 2'-hydroxylase enable the synthesis of umbelliferone [PMID 22168819]. The synthesis of scopoletin and esculetin involves a second challenge regarding the formation of the intermediate trans-caffeoyl-CoA. In plants, trans-caffeoyl-CoA is produced from 4-coumarate by two enzymes, one of which, EC 1.14.13.36, 5-O-(4-coumaroyl)-D-quinate 3′-monooxygenase, is another P-450 enzyme (see phenylpropanoid biosynthesis). To bypass that enzyme, this pathway utilizes the bacterial enzyme EC 1.14.14.9, 4-hydroxyphenylacetate 3-monooxygenase (encoded in Escherichia coli W by the hpaB gene) that can catalyze the hydroxylation of 4-coumarate to trans-caffeate [PMID 22475509], which is converted to trans-caffeoyl-CoA by the plant enzyme EC 6.2.1.12, 4-coumarate—CoA ligase. Once trans-caffeoyl-CoA is formed, esculetin can be produced by including the plant enzyme feruloyl-CoA 6'-hydroxylase [PMID 25927349], and scopoletin is produced by adding the plant enzyme EC 2.1.1.104, caffeoyl-CoA O-methyltransferase [PMID 18547395]. It should be notes that the final conversion in each case involves a trans-cis isomerization followed by a subsequent lactonization to close the side chain. The exact mechanism is unknown, and while no enzyme has been identified, the reaction is likely to proceed spontaneously.
